3',5'-cyclic AMP degradation in Serinus canaria

Class: Purine metabolism. Proteins placed by automatic annotation (unreviewed entries).

Sub-pathway: AMP from 3',5'-cyclic AMP
Step 1 of 1: 3',5'-cyclic-AMP phosphodiesterase (EC 3.1.4.53). Genes: PDE8B (A0A8C9MPG2), PDE4B (A0A8C9MWU5), PDE4D (A0A8C9N5L6), PDE4C (A0A8C9NQ95)
  3',5'-cyclic AMP + H2O = AMP + H(+) [RHEA:25277]

Not placed at a step:
Other members. Genes: PDE8B (A0A8C9MQC9), PDE8A (A0A8C9U869)
